Organism: Pisum sativum
Source: MapMan bin assignment (PLAZA 5.0)

Genes assigned to this bin (1):
- Psat3g130480

MapMan bin: Cytoskeleton organisation > actin and tubulin folding > CCT chaperonin folding complex > subunit beta (CCT2)
Identifier: 20.3.1.2
Parent bin: Cytoskeleton organisation > actin and tubulin folding > CCT chaperonin folding complex
